Riboflavin metabolism - Slackia exigua
KEGG pathway seig00740
Organism: Slackia exigua (Prokaryotes > Bacteria > Actinomycetota > Slackia)
Projected from a reference pathway through KEGG orthologs, so not all of it need apply to this organism.
Only part of this genome's gene assignments is listed here.
Class: Metabolism > Metabolism of cofactors and vitamins

Reactions:
* Prenol => Dimethylallyl phosphate. Prenol + ATP <=> Dimethylallyl phosphate + ADP (R12897, EC 2.7.1.-). Catalysed by hydroxyethylthiazole kinase: thiM (M1L65_02800).
